Disease: ENCEPHALITIS, ACUTE, INFECTION (VIRAL)-INDUCED, 11
Species: Mus musculus
Database: Rat Genome Database disease ontology annotations
Description: An autosomal recessive disorder characterized by increased susceptibility to viral encephalitis with neurotropic viruses, such as herpes simplex virus-1 (HSV-1), influenza B virus (IBV), or norovirus (NV), beginning in the first decade of life. Conferred by homozygous or compound heterozygous mutation in the DBR1 gene on chromosome 3q22. (OMIM)
Identifier: DOID:9003272
Synonyms: IIAE11
Parent terms: is a encephalitis
Evidence codes: ISO sequence orthology

Genes annotated directly (1):
- Dbr1 (debranching RNA lariats 1): ISO from OMIM; ISO from ClinVar PMID:25741868
